L-cysteine biosynthesis in Penaeus vannamei

Class: Amino-acid biosynthesis. Proteins placed by automatic annotation (unreviewed entries).

Sub-pathway: L-cysteine from L-homocysteine and L-serine
Step 1 of 2: cystathionine beta-synthase (EC 4.2.1.22). Genes: C7M84_021871 (A0A3R7PF73)
  L-homocysteine + L-serine = L,L-cystathionine + H2O [RHEA:10112]

Not placed at a step:
Other members. Genes: C7M84_006448 (A0A423TEZ4)
